# Glycerolipid metabolism - Marinomonas profundi
KEGG pathway mprf00561
Organism: Marinomonas profundi (Prokaryotes > Bacteria > other Gammaproteobacteria > Marinomonas)
The steps and any description are KEGG's general ones. This genome's genes are matched to them by orthology.
Class: Metabolism > Lipid metabolism

## Reactions
- 1-Acyl-sn-glycerol 3-phosphate => Phosphatidate. Phosphatidate + CoA <=> 1-Acyl-sn-glycerol 3-phosphate + Acyl-CoA (R02241, EC 2.3.1.51). Catalysed by 1-acyl-sn-glycerol-3-phosphate acyltransferase: J8N69_06875, J8N69_09240.
- Glycerol => sn-Glycerol 3-phosphate. ATP + Glycerol <=> ADP + sn-Glycerol 3-phosphate (R00847, EC 2.7.1.30). Catalysed by glycerol kinase: glpK (J8N69_06200).
- 1,2-Diacyl-sn-glycerol => Phosphatidate. ATP + 1,2-Diacyl-sn-glycerol <=> ADP + Phosphatidate (R02240, EC 2.7.1.107). Catalysed by diacylglycerol kinase (ATP): J8N69_06830.
- D-Glycerate => 3-Phospho-D-glycerate. ATP + D-Glycerate <=> ADP + 3-Phospho-D-glycerate (R01514, EC 2.7.1.31). Catalysed by D-glycerate 3-kinase: J8N69_04980.
- D-Glycerate => 2-Phospho-D-glycerate. D-Glycerate + ATP <=> 2-Phospho-D-glycerate + ADP (R08572, EC 2.7.1.165). Catalysed by glycerate 2-kinase: J8N69_07905.
- Glycerol <=> D-Glyceraldehyde. Glycerol + NADP+ <=> D-Glyceraldehyde + NADPH + H+ (R01041, EC 1.1.1.2). Catalysed by alcohol dehydrogenase (NADP+): J8N69_07880.
- Acyl-[acyl-carrier protein] => Acyl phosphate. Acyl-[acyl-carrier protein] + Orthophosphate <=> Acyl phosphate + Acyl-carrier protein (R12240, EC 2.3.1.274). Catalysed by phosphate acyltransferase: J8N69_16615.
